MapMan bin: Protein biosynthesis > aminoacyl-tRNA synthetase activities > phenylalanine-tRNA ligase heterodimer
Species: Solanum tuberosum
Database: MapMan bin assignment (PLAZA 5.0)
Identifier: 17.2.16
Parent bin: Protein biosynthesis > aminoacyl-tRNA synthetase activities
Child terms with annotated genes: Protein biosynthesis > aminoacyl-tRNA synthetase activities > phenylalanine-tRNA ligase heterodimer > subunit alpha (2)

Protein biosynthesis > aminoacyl-tRNA synthetase activities > phenylalanine-tRNA ligase heterodimer > subunit alpha (2):
- LOC102592959 (phenylalanine--tRNA ligase alpha subunit, cytoplasmic-like)
- LOC102598587 (phenylalanine--tRNA ligase alpha subunit, cytoplasmic-like)
